Glycine, serine and threonine metabolism in Streptomyces prasinopilosus NRRL B 2711
Subsystem of EMBL GEMs Streptomyces prasinopilosus NRRL B 2711, a genome-scale metabolic model of Streptomyces prasinopilosus NRRL B 2711. It holds 3 reactions and 5 genes.
The model file names no subsystems; reactions are grouped by the subsystem or pathway that their identifiers have in BiGG, VMH, KEGG or MetaCyc, so a group may be only a fragment of its pathway.

1. Betaine-aldehyde dehydrogenase (BETALDHx), EC 1.2.1.8
   Betaine aldehyde + H2O + NAD+ -> Glycine betaine + 2 H+ + NADH  (cytosol)
   Genes: WP_055574485.1 or WP_055693541.1 or WP_079105245.1

2. L-cysteine (CYS), EC 4.2.1.22
   Hydrogen sulfide + L-Serine -> L-Cysteine + H2O  (cytosol)
   Genes: WP_055570364.1

3. Glycine-cleavage complex (GCCa), EC 1.4.4.2
   Glycine + H+ + Lipoylprotein -> CO2 + S Aminomethyldihydrolipoylprotein  (cytosol)
   Genes: WP_055694900.1